One subsystem of EMBL GEMs Rubripirellula obstinata CECT 8602, a genome-scale metabolic model of Rubripirellula obstinata CECT 8602: 8 reactions and 14 genes.
The model file names no subsystems; reactions are grouped by the subsystem or pathway that their identifiers have in BiGG, VMH, KEGG or MetaCyc, so a group may be only a fragment of its pathway.

reaction | equation | compartment | EC | gene rule | PMID
Acetate kinase | Acetate + ATP <-> Acetyl phosphate + ADP | cytosol | 2.7.2.15 | WP_068262225.1 | -
Acetyl-CoA synthetase | Acetate + ATP + CoA -> Acetyl-CoA + AMP + Diphosphate | cytosol | 6.2.1.1 | WP_068257918.1 | -
Alcohol dehydrogenase (ethanol) | Ethanol + NAD+ <-> Acetaldehyde + H+ + NADH | cytosol | 1.1.1.71 | WP_068258151.1 or WP_068263753.1 or WP_068264191.1 | -
D-Lactaldehyde NAD+ oxidoreductase (glutathione-formylating) | Reduced glutathione + D-Lactaldehyde + NAD+ <-> H+ + (R)-S-Lactoylglutathione + NADH | cytosol | - | WP_068265083.1 | -
D-lactate dehydrogenase | D-Lactate + NAD+ <-> H+ + NADH + Pyruvate | cytosol | 1.1.1.28 | WP_068258167.1 | -
Pyruvate flavodoxin oxidoreductase | CoA + H+ + Pyruvate + Flavodoxin (oxidized) - obsolete -> Acetyl-CoA + CO2 + Flavodoxin (reduced) - obsolete | cytosol | 1.2.7.-, 1.2.7.1 | WP_068264932.1 and WP_068267487.1 | -
Sodium transport out via ABC system | ATP [cytosol] + H2O [cytosol] + Sodium [cytosol] -> ADP [cytosol] + H+ [cytosol] + Phosphate [cytosol] + Sodium [extracellular space] | several | 3.6.3.15, 3.6.3.7 | WP_068262999.1 and WP_068263001.1 | -
Oxaloacetate decarboxylase | H+ + Oxaloacetate -> CO2 + Pyruvate | cytosol | 4.1.1.3 | WP_068259808.1 or WP_068267014.1 or (WP_068267014.1 and WP_084422450.1) | -

Genes: WP_068262225.1, WP_068257918.1, WP_068258151.1, WP_068263753.1, WP_068264191.1, WP_068265083.1, WP_068258167.1, WP_068262999.1, WP_068263001.1, WP_068259808.1, WP_068267014.1, WP_084422450.1, WP_068264932.1, WP_068267487.1

Subsystem: Pyruvate metabolism